Clusters of the STRING functional association network
Organism: Pseudomonas fragi

Mixed, incl. Solute-binding protein family 3, conserved site, and Oxidoreductase activity, acting on the CH-NH2 group of donors, oxygen as acceptor: glnQ, ARQ74415.1, ARQ74416.1, ARQ74417.1, ARQ74418.1
Modified amino acid transport, and Cell activation: ARQ74906.1, ARQ74907.1, ARQ74908.1, ARQ74909.1, glnQ-2, ARQ74911.1
Mixed, incl. Ligand-gated channel activity, and ABC-type amino acid transporter activity: ARQ75063.1, ARQ75064.1, glnQ-3, ARQ75066.1, ARQ75067.1, ARQ75068.1, glnQ-4, ARQ76018.1, ARQ76019.1, ARQ76020.1
Mixed, incl. Protein autoprocessing, and Ligand-gated channel activity: ARQ75064.1, glnQ-3, ARQ75066.1, ARQ75067.1, ARQ75068.1
Endoribonuclease L-PSP, and D-amino-acid dehydrogenase activity: ARQ72834.1, ARQ72861.1, ARQ73028.1, ARQ73029.1, dadA-2, ARQ75071.1
Mostly uncharacterized, incl. Cell division protein ZapA, and mRNA 5-UTR binding: ARQ72973.1, ARQ72974.1, B6D87_03325, B6D87_03335, ARQ73302.1, ARQ73303.1, ARQ73304.1, ARQ73305.1, csrA-2, ARQ75287.1, ARQ75288.1
Mixed, incl. mRNA 5-UTR binding, and Cation efflux family: B6D87_03325, B6D87_03335, csrA-2, ARQ75287.1, ARQ75288.1
Nickel cation binding, and Branched-chain amino acid transport: ARQ73675.1, livG, livM, ARQ73678.1, ARQ73679.1, ureA, ureB, ureC, ureE, ureF, ureG, ureD, yut, ARQ75031.1, ARQ75032.1, urtA, urtB, urtD, urtE, ureD-2, ureA-2, ARQ76436.1, ARQ76437.1, ureB-2, ureC-2, ureE-2, ureF-2, ureG-2, B6D87_20615, ARQ76458.1, ARQ76459.1, ARQ76460.1, ARQ76461.1
Nickel cation binding, and Urease complex: ureA, ureB, ureC, ureE, ureF, ureG, ureD, yut, ARQ75031.1, ARQ75032.1, ureD-2, ureA-2, ARQ76436.1, ARQ76437.1, ureB-2, ureC-2, ureE-2, ureF-2, ureG-2
Nickel cation binding: ureA, ureB, ureC, ureE, ureF, ureG, ureD, ureD-2, ureA-2, ureB-2, ureC-2, ureE-2, ureF-2, ureG-2
Urea metabolic process, and Nickel insertion: ureA, ureD-2, ureA-2, ureB-2, ureC-2, ureE-2, ureF-2, ureG-2
Nickel insertion, and Urea metabolic process: ureB, ureC, ureE, ureF, ureG, ureD
Mixed, incl. Tail specific protease, and Rhodanese-like domain superfamily: grxC, ARQ76671.1, ARQ76673.1, ARQ76674.1, ARQ76675.1
Branched-chain amino acid transmembrane transporter activity: ARQ73675.1, livG, livM, ARQ73678.1, ARQ73679.1, B6D87_20615, ARQ76458.1, ARQ76459.1, ARQ76460.1, ARQ76461.1
Branched-chain amino acid transmembrane transporter activity: B6D87_20615, ARQ76458.1, ARQ76459.1, ARQ76460.1, ARQ76461.1
D-alanine transport: ARQ73675.1, livG, livM, ARQ73678.1, ARQ73679.1
Helix_turn_helix ASNC type, and Protein of unknown function (DUF2388): ARQ73076.1, ARQ76914.1, ARQ73532.1, ARQ74312.1, ARQ75252.1, ARQ75542.1, ARQ76732.1, ARQ76733.1, ARQ76735.1, ARQ76736.1, ARQ76737.1
AsnC-type HTH domain: ARQ73076.1, ARQ76914.1, ARQ73532.1, ARQ75252.1, ARQ75542.1
Mixed, incl. Protein of unknown function (DUF2388), and Prohibitin homologues: ARQ76732.1, ARQ76733.1, ARQ76735.1, ARQ76736.1, ARQ76737.1
Mostly uncharacterized, incl. DNA integration, and L-serine catabolic process: ARQ74036.1, ARQ74037.1, ARQ74038.1, ARQ74281.1, ARQ74282.1, ARQ74283.1, ARQ74316.1, ggt, ARQ74985.1, ARQ74986.1, ARQ74987.1, ARQ74988.1, ARQ74989.1, ARQ76979.1, ARQ74990.1, ARQ74992.1, ARQ74993.1, ARQ75039.1, ARQ75040.1, ARQ75041.1, ARQ75042.1, ARQ75106.1, ARQ75107.1
Mixed, incl. DNA integration, and ATPase family associated with various cellular activities (AAA): ARQ74036.1, ARQ74037.1, ARQ74038.1, ARQ74281.1, ARQ74282.1, ARQ74283.1, ARQ74316.1, ggt, ARQ75039.1, ARQ75040.1, ARQ75041.1, ARQ75042.1, ARQ75106.1, ARQ75107.1
Mixed, incl. HTH-like domain, and DNA integration: ARQ74036.1, ARQ74037.1, ARQ74038.1, ARQ75106.1, ARQ75107.1
Mixed, incl. ATPase family associated with various cellular activities (AAA), and Gamma-glutamyltranspeptidase: ARQ74281.1, ARQ74282.1, ARQ74283.1, ARQ74316.1, ggt
Mixed, incl. L-serine catabolic process, and Acetyltransferase (GNAT) domain: ARQ74986.1, ARQ74987.1, ARQ74988.1, ARQ74989.1, ARQ76979.1
Mixed, incl. Glutathione hydrolase complex, and Asparaginase, which is found in various plant, animal and bacterial cells, catalyses the deamination of asparagine to yield aspartic acid and an ammonium ion, resulting in a depletion of free circulatory asparagine in plasma PUBMED:3026924. The ...: ARQ75059.1, ARQ75060.1, ARQ75061.1, ARQ76983.1, ARQ75062.1
tRNA threonylcarbamoyladenosine modification, and Ami_3: tsaC, tsaD, tsaB, B6D87_20805, ARQ76490.1, nnrD, queG
Mixed, incl. Calcineurin-like phosphoesterase superfamily domain: B6D87_03295, ARQ73289.1, ARQ73290.1, ARQ73291.1, ARQ73292.1
Mixed, incl. Maf-like protein, and RadC-like JAB domain: ARQ72847.1, ARQ73468.1, ARQ73470.1, ARQ73471.1, rsmI, ARQ73879.1, ARQ76112.1, ARQ76113.1
Mixed, incl. ACT domain, and UTP metabolic process: ARQ73777.1, ARQ73778.1, ARQ73779.1, rlmD, RelA, ARQ73786.1, ARQ73787.1
Mixed, incl. Histone-like DNA-binding protein, and Cold shock, CspA: ARQ72826.1, ARQ73130.1, ARQ74044.1, ihfB, csrA, B6D87_11360, ARQ76964.1, ihfA, B6D87_13865, capA, ARQ75574.1, ARQ75575.1, ARQ75697.1, csrA-3, tapB, ARQ75932.1, ARQ76010.1, dksA, hfq
Mixed, incl. Histone-like DNA-binding protein, and Translational regulator CsrA: ARQ72826.1, ARQ74044.1, ihfB, csrA, ihfA, B6D87_13865, capA, ARQ75574.1, ARQ75575.1, csrA-3, ARQ76010.1, dksA, hfq
Histone-like DNA-binding protein, and Translational regulator CsrA: ARQ72826.1, ihfB, csrA, ihfA, csrA-3, ARQ76010.1, dksA, hfq
Cold shock protein domain, and OsmC/Ohr family: ARQ73130.1, B6D87_11360, ARQ75697.1, tapB, ARQ75932.1
Mostly uncharacterized, incl. Pyridoxine biosynthesis, and Peptidoglycan turnover: B6D87_01005, B6D87_02245, ARQ73105.1, ARQ73106.1, glpE, apaH, ARQ73109.1, rsmA, pdxA, surA, lptD, ARQ73113.1, ARQ73114.1, ARQ73115.1, ARQ73466.1, ARQ73467.1, ARQ73644.1, ARQ73646.1, ARQ75583.1, lpxH, pdxJ, ARQ76245.1, ARQ76246.1, ARQ76247.1, ARQ76493.1, orn, rsgA
Mixed, incl. Pyridoxine biosynthesis, and Peptidoglycan turnover: glpE, apaH, ARQ73109.1, rsmA, pdxA, surA, lptD, ARQ73113.1, ARQ73114.1, ARQ73115.1, pdxJ
Mixed, incl. PPIC-type PPIASE domain, and Alditol metabolic process: glpE, apaH, ARQ73109.1, rsmA, surA, lptD
Mixed, incl. Ubiquinone metabolic process, and Glutathione transferase family: B6D87_01005, ARQ73466.1, ARQ73467.1, ARQ73644.1, ARQ73646.1, ARQ75583.1, lpxH, ARQ76245.1, ARQ76246.1, ARQ76247.1
Mixed, incl. Glutathione transferase family, and Regulation of protein catabolic process: B6D87_01005, ARQ73466.1, ARQ73467.1, ARQ75583.1, lpxH
Ribosome: rpmH, rpmB, rpmG, rpsU, rplK, rplA, rplJ, rplL, rpsL, rpsG, fusA, rpsJ, rplC, rplD, rplW, rplB, rpsS, rplV, rpsC, rplP, rpmC, rpsQ, rplN, rplX, rplE, rpsN, rpsH, rplF, rplR, rpsE, rpmD, rplO, rpmJ, rpsM, rpsK, rpsD, rplQ, rplU, rpmA, rpsT, rplM, rpsI, rpmF, infA, rplT, rpmI, rpsB, rplS, rpsP, rplY, rpsO, infB, ARQ76320.1, rplI, rpsR, rpsF, rpmE
Mixed, incl. Ubiquinone binding, and 4Fe-4S binding domain: ARQ73644.1, ARQ73646.1, ARQ76245.1, ARQ76246.1, ARQ76247.1
